Arginine and proline metabolism - Dietzia timorensis
KEGG pathway dtm00330
Organism: Dietzia timorensis (Prokaryotes > Bacteria > Actinomycetota > Dietzia)
Genes are placed on KEGG's reference pathway by orthology. The organism may not use every step.
Class: Metabolism > Amino acid metabolism

Proline biosynthesis, glutamate => proline (module M00015, complete in this genome):
1. L-Glutamate => L-Glutamyl 5-phosphate. ATP + L-Glutamate <=> ADP + L-Glutamyl 5-phosphate (R00239, EC 2.7.2.11). Catalysed by glutamate 5-kinase: BJL86_1221.
2. L-Glutamyl 5-phosphate => L-Glutamate 5-semialdehyde. L-Glutamate 5-semialdehyde + Orthophosphate + NADP+ <=> L-Glutamyl 5-phosphate + NADPH + H+ (R03313, EC 1.2.1.41). Catalysed by glutamate-5-semialdehyde dehydrogenase: BJL86_1227.
3. L-Glutamate 5-semialdehyde <=> (S)-1-Pyrroline-5-carboxylate. L-Glutamate 5-semialdehyde <=> (S)-1-Pyrroline-5-carboxylate + H2O (R03314). Non-enzymatic.
4. (S)-1-Pyrroline-5-carboxylate <=> L-Proline. L-Proline + NADP+ <=> (S)-1-Pyrroline-5-carboxylate + NADPH + H+ (R01251, EC 1.5.1.2). Catalysed by pyrroline-5-carboxylate reductase: BJL86_2682.

GABA biosynthesis, eukaryotes, putrescine => GABA (module M00135, partly present):
1. Putrescine => N-Acetylputrescine. Reaction R01156. No gene is listed for this step.
2. N-Acetylputrescine => N4-Acetylaminobutanal. N-Acetylputrescine + H2O + Oxygen <=> N4-Acetylaminobutanal + Ammonia + Hydrogen peroxide (R04025, EC 1.4.3.4). Catalysed by monoamine oxidase: BJL86_2801.
3. N4-Acetylaminobutanal => 4-Acetamidobutanoate. N4-Acetylaminobutanal + NAD+ + H2O <=> 4-Acetamidobutanoate + NADH + H+ (R05050, EC 1.2.1.3). Catalysed by aldehyde dehydrogenase (NAD+): BJL86_0405, BJL86_0939, BJL86_2464.
4. 4-Acetamidobutanoate => 4-Aminobutanoate. Reaction R01987. No gene is listed for this step.

Further reactions:
  (S)-1-Pyrroline-5-carboxylate <=> L-Proline. L-Proline + NAD+ <=> (S)-1-Pyrroline-5-carboxylate + NADH + H+ (R01248, EC 1.5.1.2). Catalysed by pyrroline-5-carboxylate reductase: BJL86_2682.
  4-Guanidinobutanamide => 4-Guanidinobutanoate. 4-Guanidinobutanamide + H2O <=> 4-Guanidinobutanoate + Ammonia (R03180, EC 3.5.1.4). Catalysed by amidase: BJL86_0609, BJL86_3130.
  4-Aminobutyraldehyde => 4-Aminobutanoate. 4-Aminobutyraldehyde + NADP+ + H2O <=> 4-Aminobutanoate + NADPH + H+ (R01986, EC 1.2.1.3). Catalysed by aldehyde dehydrogenase (NAD+): BJL86_0405, BJL86_0939, BJL86_2464.
  4-Aminobutyraldehyde => 4-Aminobutanoate. 4-Aminobutyraldehyde + NAD+ + H2O <=> 4-Aminobutanoate + NADH + H+ (R02549, EC 1.2.1.3). Catalysed by aldehyde dehydrogenase (NAD+): BJL86_0405, BJL86_0939, BJL86_2464.
  L-1-Pyrroline-3-hydroxy-5-carboxylate => Hydroxyproline. Hydroxyproline + NAD+ <=> L-1-Pyrroline-3-hydroxy-5-carboxylate + NADH + H+ (R03291, EC 1.5.1.2). Catalysed by pyrroline-5-carboxylate reductase: BJL86_2682.
  L-1-Pyrroline-3-hydroxy-5-carboxylate => Hydroxyproline. Hydroxyproline + NADP+ <=> L-1-Pyrroline-3-hydroxy-5-carboxylate + NADPH + H+ (R03293, EC 1.5.1.2). Catalysed by pyrroline-5-carboxylate reductase: BJL86_2682.
  Peptide => L-Proline. Peptide + H2O <=> L-Proline + Peptide (R00135, EC 3.4.11.5). Catalysed by proline iminopeptidase: BJL86_1306.

Modules complete in this genome:
  Proline biosynthesis, glutamate => proline (M00015)
